One subsystem of KBase model GCF_000015105.1, a genome-scale metabolic model of Candidatus Ruthia magnifica str. Cm (Calyptogena magnifica): 6 reactions and 5 genes.
The model file names no subsystems; reactions are grouped by the subsystem or pathway that their identifiers have in BiGG, VMH, KEGG or MetaCyc, so a group may be only a fragment of its pathway.

reaction | equation | compartment | EC | gene rule | PMID
ATP:4-amino-5-hydroxymethyl-2-methylpyrimidine 5-phosphotransferase | ATP + Toxopyrimidine ⇌ ADP + H+ + 4-Amino-5-phosphomethyl-2-methylpyrimidine | cytosol | 2.7.1.49 | RMAG_RS04740 | -
ATP:4-amino-2-methyl-5-phosphomethylpyrimidine phosphotransferase | ATP + H+ + 4-Amino-5-phosphomethyl-2-methylpyrimidine ⇌ ADP + 4-Amino-2-methyl-5-diphosphomethylpyrimidine | cytosol | 2.7.4.7 | RMAG_RS04740 | -
2-methyl-4-amino-5-hydroxymethylpyrimidine-diphosphate:4-methyl-5-(2-phosphoethyl)-thiazole 2-methyl-4-aminopyridine-5-methenyltransferase | 4-Methyl-5--2-phosphoethyl-thiazole + 4-Amino-2-methyl-5-diphosphomethylpyrimidine ⇌ PPi + Thiamine phosphate | cytosol | 2.5.1.3 | RMAG_RS00450 | -
ATP:thiamin-phosphate phosphotransferase | ATP + H+ + Thiamine phosphate ⇌ ADP + TPP | cytosol | 2.7.4.16 | RMAG_RS02105 | -
glycine oxidase | Glycine → 3 H+ + Iminoglycine | cytosol | 1.4.3.19 | RMAG_RS03240 | -
1-Deoxy-D-xylulose-5-phosphate pyruvate-lyase (carboxylating) | Pyruvate + H+ + Glyceraldehyde3-phosphate → CO2 + 1-deoxy-D-xylulose5-phosphate | cytosol | 2.2.1.7 | RMAG_RS01960 | -

Subsystem: Thiamine metabolism